Organism: Erigeron canadensis
Source: MapMan bin assignment (PLAZA 5.0)

Genes assigned to this bin (1):
- ECA236G4343

MapMan bin: RNA biosynthesis > DNA-dependent RNA polymerase (Pol) complexes > Pol I catalytic components > subunit 2
Identifier: 15.1.1.2
Parent bin: RNA biosynthesis > DNA-dependent RNA polymerase (Pol) complexes > Pol I catalytic components
